Gluconeogenesis in Nonomuraea deserti

Class: Carbohydrate biosynthesis. Proteins placed by automatic annotation (unreviewed entries).

Member: fructose-bisphosphatase (EC 3.1.3.11). Genes: glpX (E1292_34925, A0A4R4V0J2)
  beta-D-fructose 1,6-bisphosphate + H2O = beta-D-fructose 6-phosphate + phosphate [RHEA:11064]
Member: glucose-6-phosphate isomerase (EC 5.3.1.9). Genes: pgi (E1292_21740, A0A4R4VCG1)
  alpha-D-glucose 6-phosphate = beta-D-fructose 6-phosphate [RHEA:11816]
Member: triose-phosphate isomerase (EC 5.3.1.1). Genes: tpiA (E1292_07405, A0A4R4VZJ6)
  D-glyceraldehyde 3-phosphate = dihydroxyacetone phosphate [RHEA:18585]
